Gluconeogenesis in Steccherinum ochraceum

Class: Carbohydrate biosynthesis. Proteins placed by automatic annotation (unreviewed entries).

Member: triose-phosphate isomerase (EC 5.3.1.1). Genes: TPI1 (EIP91_012409, A0A4V2MWS9)
  D-glyceraldehyde 3-phosphate = dihydroxyacetone phosphate [RHEA:18585]
Member: phosphoenolpyruvate carboxykinase (ATP) (EC 4.1.1.49). Genes: PCK1 (EIP91_011607, A0A4R0RLL7)
  oxaloacetate + ATP = phosphoenolpyruvate + ADP + CO2 [RHEA:18617]
Member: pyruvate carboxylase (EC 6.4.1.1). Genes: PYC1 (EIP91_010821, A0A4R0RIK4)
  hydrogencarbonate + pyruvate + ATP = oxaloacetate + ADP + phosphate + H(+) [RHEA:20844]
